RNA polymerase - Pieris rapae (cabbage white)
KEGG pathway prap03020
Organism: Pieris rapae (cabbage white) (Eukaryotes > Animals > Insects > Lepidoptera)
Derived from the reference map by orthology, which does not show that the pathway is active here.
Class: Genetic Information Processing > Transcription

[Genes]
* RpII140 (111002501): DNA-directed RNA polymerase II subunit RPB2 [K03010; EC 2.7.7.6]
* 111004072: DNA-directed RNA polymerase II subunit RPB1 [K03006; EC 2.7.7.6]
* RpII215 (123689485): LOW QUALITY PROTEIN: DNA-directed RNA polymerase II subunit RPB1-like [K03006; EC 2.7.7.6]
* RpII33 (110994288): DNA-directed RNA polymerase II subunit RPB3 [K03011]
* Rpb11 (110999444): DNA-directed RNA polymerase II subunit RPB11 [K03008]
* Polr2D (110992350): DNA-directed RNA polymerase II subunit Rpb4 [K03012]
* Rpb7 (110994297): DNA-directed RNA polymerase II subunit RPB7 [K03015]
* RpII15 (111002094): DNA-directed RNA polymerase II subunit RPB9 [K03017]
* Polr2M (111001962): uncharacterized protein LOC111001962 [K21987]
* RpIII128 (110992733): DNA-directed RNA polymerase III subunit RPC2 [K03021; EC 2.7.7.6]
* Polr3A (110994488): DNA-directed RNA polymerase III subunit RPC1 [K03018; EC 2.7.7.6]
* l(2)37Cg (110996232): probable DNA-directed RNA polymerases I and III subunit RPAC2 [K03020]
* Polr1C (110997460): DNA-directed RNA polymerases I and III subunit RPAC1 [K03027]
* Polr3C (110996703): DNA-directed RNA polymerase III subunit RPC3 isoform X1 [K03023]
* RpIIIC53 (110998627): DNA-directed RNA polymerase III subunit RPC4 [K03026]
* Polr3E (111001389): DNA-directed RNA polymerase III subunit RPC5 [K14721]
* Polr3F (110997467): probable DNA-directed RNA polymerase III subunit RPC6 [K03025]
* Polr3G (111003016): DNA-directed RNA polymerase III subunit RPC7-like [K03024]
* Polr3H (111003087): DNA-directed RNA polymerase III subunit RPC8 isoform X1 [K03022]
* Polr3K (110997073): DNA-directed RNA polymerase III subunit RPC10 [K03019]
* RpI135 (111002885): DNA-directed RNA polymerase I subunit RPA2 [K03002; EC 2.7.7.6]
* RpI1 (110992822): DNA-directed RNA polymerase I subunit RPA1 [K02999; EC 2.7.7.6]
* RpI12 (111003793): DNA-directed RNA polymerase I subunit RPA12 [K03000]
* Polr1F (110993606): DNA-directed RNA polymerase I subunit RPA43 [K03004]
* 110992541: DNA-directed RNA polymerase I subunit rpa49 [K03005]
* Rpb5 (111000657): DNA-directed RNA polymerases I, II, and III subunit RPABC1 [K03013]
* RpII18 (111004342): DNA-directed RNA polymerases I, II, and III subunit RPABC2 [K03014]
* Rpb8 (111002451): DNA-directed RNA polymerases I, II, and III subunit RPABC3 [K03016]
* Rpb12 (110994351): DNA-directed RNA polymerases I, II, and III subunit RPABC4 [K03009]
* Rpb10 (110998967): DNA-directed RNA polymerases I, II, and III subunit RPABC5 [K03007]
